Pantothenate/CoA biosynthesis in Candidatus Viadribacter manganicus A272

Genome GCF_001679665.1 (Alphaproteobacteria); 6 of 13 orthologous groups present.

- PanB, Ketopantoate hydroxymethyltransferase (COG0413; EC 2.1.2.11): ATE48_RS02130 (WP_066767360.1, 289 aa)
- GadA, Aspartate 1-decarboxylase (COG0076; EC 4.1.1.11): ATE48_RS05485 (WP_156767613.1, 470 aa), ATE48_RS06035 (WP_228126811.1, 483 aa), ATE48_RS18155 (WP_066774055.1, 408 aa)
- PanC, Pantothenate synthetase (pantoate--beta-alanine ligase, AMP-forming) (COG0414; EC 6.3.2.1): ATE48_RS16930 (WP_066773632.1, 282 aa)
- CoaBC, Phosphopantothenoylcysteine synthetase (COG0452; EC 4.1.1.36;EC 6.3.2.5): ATE48_RS11000 (WP_066771444.1, 400 aa)
- CoaD, Phosphopantetheine adenylyltransferase (COG0669; EC 2.7.7.3): ATE48_RS01355 (WP_228126731.1, 167 aa)
- CoaE, Dephospho-CoA kinase (COG0237; EC 2.7.1.24): ATE48_RS10365 (WP_066771053.1, 197 aa)
Not found in this genome: PanE (COG1893), PanD (COG0853), aPPS (COG1701), CoaA (COG1072), PanK (COG5146), PoK (COG1829), CAB4 (COG1019)
